Nitrotoluene degradation - Streptomyces violascens
KEGG pathway svio00633
Organism: Streptomyces violascens (Prokaryotes > Bacteria > Actinomycetota > Streptomyces)
The steps and any description are KEGG's general ones. This genome's genes are matched to them by orthology.
Class: Metabolism > Xenobiotics biodegradation and metabolism

## Reactions
* Trinitrotoluene => 4-Hydroxylamino-2,6-dinitrotoluene. Trinitrotoluene + 2 NADPH + 2 H+ <=> 4-Hydroxylamino-2,6-dinitrotoluene + 2 NADP+ + H2O (R08014, EC 1.-.-.-). Catalysed by N-ethylmaleimide reductase: HWN34_25035.
* Trinitrotoluene => 4-Hydroxylamino-2,6-dinitrotoluene. Trinitrotoluene + 2 NADH + 2 H+ <=> 4-Hydroxylamino-2,6-dinitrotoluene + 2 NAD+ + H2O (R08017, EC 1.-.-.-). Catalysed by N-ethylmaleimide reductase: HWN34_25035.
* Trinitrotoluene => 2-Hydroxylamino-4,6-dinitrotoluene. Trinitrotoluene + 2 NADH + 2 H+ <=> 2-Hydroxylamino-4,6-dinitrotoluene + 2 NAD+ + H2O (R08042, EC 1.-.-.-). Catalysed by N-ethylmaleimide reductase: HWN34_25035.

## Compounds on the reference map, across all species
4-Cresol; (S)-Methylmalonate semialdehyde; 2,4-Dinitrotoluene; 2,4-Diaminotoluene; Trinitrotoluene; 4-Hydroxylamino-2,6-dinitrotoluene; 2-Hydroxylamino-4,6-dinitrotoluene; 4-Amino-2,6-dinitrotoluene; 2-Amino-4,6-dinitrotoluene; 2,4-Diamino-6-nitrotoluene; 2,6-Diamino-4-nitrotoluene; 2-Amino-4-nitrotoluene; 2,4-Diamino-6-hydroxylaminotoluene; 2,4,6-Triaminotoluene; 2,4,6-Trihydroxytoluene; 2,4-Dihydroxylamino-6-nitrotoluene; 4-Amino-2-hydroxylamino-6-nitrotoluene; 4,4',6,6'-Tetranitro-2,2'-azoxytoluene; 2,4',6,6'-Tetranitro-2',4-azoxytoluene; 2,2',6,6'-Tetranitro-4,4'-azoxytoluene; 2-Amino-5-hydroxyl-4-hydroxylamino-6-nitrotoluene; 4-Acetamido-2-amino-6-nitrotoluene; 4-Methyl-5-nitrocatechol; 2-Hydroxy-5-methylquinone; 2,4,5-Trihydroxytoluene; cis,cis-2,4-Dihydroxy-5-methyl-6-oxo-2,4-hexadienoate; 4-Amino-2-nitrotoluene

## Related pathways
* Valine, leucine and isoleucine degradation; Toluene degradation
